Protein homeostasis > ubiquitin-proteasome system > ubiquitin-fold protein conjugation > ubiquitin conjugation (ubiquitylation) > ubiquitin-ligase E3 activities > RING-domain E3 ligase activities > RING-v-class E3 ligase
Physcomitrium patens, MapMan bin assignment (PLAZA 5.0)

Identifier: 19.2.2.1.4.3.4
Parent bin: Protein homeostasis > ubiquitin-proteasome system > ubiquitin-fold protein conjugation > ubiquitin conjugation (ubiquitylation) > ubiquitin-ligase E3 activities > RING-domain E3 ligase activities

Genes assigned to this bin (3):
- LOC112273848 (uncharacterized LOC112273848)
- LOC112286566 (uncharacterized LOC112286566)
- LOC112295623 (uncharacterized LOC112295623)
